Organism: Cucumis sativus L.
Source: MapMan bin assignment (PLAZA 5.0)

Genes assigned to this bin (1):
- CsaV3_1G000290

MapMan bin: Protein translocation > mitochondrion > inner mitochondrion membrane TIM22 insertion system > component Tim8
Identifier: 23.2.4.2
Parent bin: Protein translocation > mitochondrion > inner mitochondrion membrane TIM22 insertion system
